Organism: Mixta theicola. Proteins placed by automatic annotation (unreviewed entries).

Member: alpha,alpha-trehalose-phosphate synthase (UDP-forming) (EC 2.4.1.15). Genes: COO59_18585 (A0A2K1Q5D1)
  D-glucose 6-phosphate + UDP-alpha-D-glucose = alpha,alpha-trehalose 6-phosphate + UDP + H(+) [RHEA:18889]
Other members. Genes: treZ (COO59_18455, A0A2K1Q5B2)

Pathway: trehalose biosynthesis (glycan biosynthesis) in Mixta theicola.
